MapMan bin: Vesicle trafficking > Golgi-ER retrograde trafficking > Coat protein I (COPI) coatomer machinery > coat protein complex > subunit beta2
Species: Solanum tuberosum
Database: MapMan bin assignment (PLAZA 5.0)
Identifier: 22.2.1.1.2
Parent bin: Vesicle trafficking > Golgi-ER retrograde trafficking > Coat protein I (COPI) coatomer machinery > coat protein complex

Genes assigned to this bin (1):
- PGSC0003DMG400028615
